Organism: Hymenobacter luteus. Proteins placed by automatic annotation (unreviewed entries).

Sub-pathway: D-alanine from L-alanine
Step 1 of 1: alanine racemase (EC 5.1.1.1). Genes: HNQ93_003180 (A0A7W9T3V5)
  L-alanine = D-alanine [RHEA:20249]

Pathway: D-alanine biosynthesis (amino-acid biosynthesis) in Hymenobacter luteus.
